Nlrp1a
Organism: Rattus norvegicus (translated from human by orthology)
Evidence: text mining, prediction, high-throughput screens or automatic expansion of pathway diagrams; not curated as such by hand
Identifier: A0A8L2R8A1

Text-mined or predicted regulation:
1. Sp1 (Transcription factor Sp1) induces transcription of Nlrp1a [ExTRI; PMID 15175554]
2. Tp53 (Cellular tumor antigen p53) induces transcription of Nlrp1a [ExTRI; PMID 23867003]
3. Transcription factors without a cited paper, each regulates transcription of Nlrp1a: A0A8I5ZMQ8, Egr1, Esr1, Fos, Foxa1, Gata3, Hnf4a, Tfap2c [PAZAR, DoRothEA confidence D]; A6K0R2, Rfx1 [ReMap, DoRothEA confidence D]; Ets1, Gata2 [ARACNe-GTEx, PAZAR, DoRothEA confidence D]